AGORA2 Anaerotruncus colihominis ERR1022453: Arginine and proline metabolism
Organism: Anaerotruncus colihominis ERR1022453
15 reactions and 19 genes.

reaction | equation | compartment | EC | gene rule | PMID
5-deoxyadenosine nuclosidase | 5-Deoxyadenosine + H2O => 5-deoxyribose + Adenine | cytosol | - | - | -
acetylornithine transaminase | N(2)-acetyl-L-ornithine + 2-Oxoglutarate <=> 2-acetamido-5-oxopentanoate + L-glutamate | cytosol | 2.6.1.11 | ERR1022453.contigs.RAST.CDS.2612 | -
glutamate 5-kinase | ATP + L-glutamate => ADP + L-Glutamate 5-phosphate | cytosol | 2.7.2.11 | ERR1022453.contigs.RAST.CDS.4242 | -
Glutamate-5-semialdehyde dehydrogenase, reversible | L-Glutamate 5-phosphate + H+ + NADPH <=> L-Glutamate 5-semialdehyde + NADP+ + phosphate | cytosol | 1.2.1.41 | ERR1022453.contigs.RAST.CDS.4243 | -
ornithine transacetylase | N(2)-acetyl-L-ornithine + L-glutamate <=> N-acetyl-L-glutamate(2-) + Ornithine | cytosol | 2.3.1.35 | ERR1022453.contigs.RAST.CDS.2610 | -
acetylglutamate kinase | N-acetyl-L-glutamate(2-) + ATP => N-acetyl-L-gamma-glutamyl phosphate(3-) + ADP | cytosol | 2.7.2.8 | ERR1022453.contigs.RAST.CDS.2611 | -
arginine decarboxylase | L-arginine + H+ => agmatinium(2+) + CO2 | cytosol | 4.1.1.19 | ERR1022453.contigs.RAST.CDS.1714 | -
Carbamate kinase | ATP + CO2 + Ammonium => ADP + Carbamoyl phosphate + 2 H+ | cytosol | - | ERR1022453.contigs.RAST.CDS.476 | -
L-Erythro-4-Hydroxyglutamate:2-Oxoglutarate Aminotransferase | 2-Oxoglutarate + erythro-4-hydroxy-L-glutamate(1-) => 4-hydroxy-2-oxoglutarate(2-) + L-glutamate | cytosol | 2.6.1.1 | ERR1022453.contigs.RAST.CDS.657 or ERR1022453.contigs.RAST.CDS.4261 or ERR1022453.contigs.RAST.CDS.3688 or ERR1022453.contigs.RAST.CDS.534 | -
2-dehydro-3-deoxy-phosphogluconate aldolase | 4-hydroxy-2-oxoglutarate(2-) <=> glyoxylate + Pyruvate | cytosol | 4.1.2.14 | (ERR1022453.contigs.RAST.CDS.1057 or ERR1022453.contigs.RAST.CDS.1833 or ERR1022453.contigs.RAST.CDS.1135) and (ERR1022453.contigs.RAST.CDS.1135 or ERR1022453.contigs.RAST.CDS.1833 or ERR1022453.contigs.RAST.CDS.1057) | -
methylthioadenosine nucleosidase | 5-Methylthioadenosine + H2O => 5-Methylthio-D-ribose + Adenine | cytosol | 3.2.2.16 | ERR1022453.contigs.RAST.CDS.2100 and ERR1022453.contigs.RAST.CDS.2100 | -
5-methylthioribose kinase | 5-Methylthio-D-ribose + ATP => 5-Methylthio-5-deoxy-D-ribose 1-phosphate + ADP + H+ | cytosol | 2.7.1.100 | ERR1022453.contigs.RAST.CDS.3598 | -
5-Methylthioribose-1-Phosphate Isomerase | 5-Methylthio-5-deoxy-D-ribose 1-phosphate <=> 5-Methylthio-5-deoxy-D-ribulose 1-phosphate | cytosol | 5.3.1.23 | ERR1022453.contigs.RAST.CDS.2977 or ERR1022453.contigs.RAST.CDS.3599 | -
L-ProlineNADP+ 5-oxidoreductase | NADP+ + L-proline <=> 1-Pyrroline-5-carboxylate + 2 H+ + NADPH | cytosol | 1.5.1.2 | ERR1022453.contigs.RAST.CDS.2246 | -
L-ProlineNAD+ 5-Oxidoreductase | NAD+ + L-proline => 1-Pyrroline-5-carboxylate + 2 H+ + NADH | cytosol | 1.5.1.2, 1.5.99.8 | ERR1022453.contigs.RAST.CDS.2246 | -

Genes: ERR1022453.contigs.RAST.CDS.2611, ERR1022453.contigs.RAST.CDS.2612, ERR1022453.contigs.RAST.CDS.1714, ERR1022453.contigs.RAST.CDS.476, ERR1022453.contigs.RAST.CDS.1057, ERR1022453.contigs.RAST.CDS.1833, ERR1022453.contigs.RAST.CDS.1135, ERR1022453.contigs.RAST.CDS.657, ERR1022453.contigs.RAST.CDS.4261, ERR1022453.contigs.RAST.CDS.3688, ERR1022453.contigs.RAST.CDS.534, ERR1022453.contigs.RAST.CDS.4243, ERR1022453.contigs.RAST.CDS.4242, ERR1022453.contigs.RAST.CDS.2100, ERR1022453.contigs.RAST.CDS.2977, ERR1022453.contigs.RAST.CDS.3599, ERR1022453.contigs.RAST.CDS.3598, ERR1022453.contigs.RAST.CDS.2610, ERR1022453.contigs.RAST.CDS.2246